Organism: Plectonema cf. radiosum LEGE 06105. Proteins placed by automatic annotation (unreviewed entries).

Sub-pathway: glycine from L-serine
Step 1 of 1: glycine hydroxymethyltransferase (EC 2.1.2.1). Genes: glyA (IQ247_00215, A0A8J7EWS1)
  (6R)-5,10-methylene-5,6,7,8-tetrahydrofolate + glycine + H2O = (6S)-5,6,7,8-tetrahydrofolate + L-serine [RHEA:15481]

Pathway: glycine biosynthesis (amino-acid biosynthesis) in Plectonema cf. radiosum LEGE 06105.
